Arginine and proline metabolism in unclassified Agathobaculum (metagenomic species pangenome msp_0650)
Subsystem of Gut microbiome atlas model msp_0650, a genome-scale metabolic model of unclassified Agathobaculum (metagenomic species pangenome msp_0650). It holds 25 reactions.
The model file names no subsystems; reactions are grouped by the subsystem or pathway that their identifiers have in BiGG, VMH, KEGG or MetaCyc, so a group may be only a fragment of its pathway.

1. L-Arginine carboxy-lyase (rxn00405), EC 4.1.1.19
   L-Arginine + H+ -> CO2 + Agmatine  (cytosol)

2. Agmatine amidinohydrolase (rxn00858), EC 3.5.3.11
   H2O + Agmatine -> Urea + Putrescine  (cytosol)

3. Agmatine iminohydrolase (rxn01029), EC 3.5.3.12
   H2O + Agmatine -> NH3 + N-Carbamoylputrescine  (cytosol)

4. N-Carbamoylputrescine amidohydrolase (rxn00853), EC 3.5.1.53
   H2O + 2 H+ + N-Carbamoylputrescine -> CO2 + NH3 + Putrescine  (cytosol)

5. N2-Acetyl-L-ornithine amidohydrolase (rxn00469), EC 3.5.1.14, 3.5.1.16
   H2O + N-Acetylornithine -> Acetate + Ornithine  (cytosol)

6. L-Ornithine ammonia-lyase(cyclizing) (rxn00471), EC 4.3.1.12
   Ornithine -> NH3 + H+ + L-Proline  (cytosol)

7. L-Proline:NAD+ 5-oxidoreductase (rxn00929), EC 1.5.1.2
   NAD + L-Proline <-> NADH + H+ + 1-Pyrroline-5-carboxylate  (cytosol)

8. L-Proline:NADP+ 5-oxidoreductase (rxn00931), EC 1.5.1.2
   NADP + L-Proline <-> NADPH + H+ + 1-Pyrroline-5-carboxylate  (cytosol)

9. Carbamoyl-phosphate:L-ornithine carbamoyltransferase (rxn01019), EC 2.1.3.3
   Ornithine + Carbamoylphosphate -> Phosphate + 2 H+ + Citrulline  (cytosol)

10. N2-Acetyl-L-ornithine:L-glutamate N-acetyltransferase (rxn01636), EC 2.3.1.35
   L-Glutamate + N-Acetylornithine <-> Ornithine + N-Acetyl-L-glutamate  (cytosol)

11. ATP:N-acetyl-L-glutamate 5-phosphotransferase (rxn01917), EC 2.7.2.8
   ATP + H+ + N-Acetyl-L-glutamate <-> ADP + n-acetylglutamyl-phosphate  (cytosol)

12. N-Acetyl-L-glutamate-5-semialdehyde:NADP+ 5-oxidoreductase (rxn02465), EC 1.2.1.38
   NADP + Phosphate + 2-Acetamido-5-oxopentanoate <-> NADPH + n-acetylglutamyl-phosphate  (cytosol)

13. Creatinine amidohydrolase (rxn01374), EC 3.5.2.10
   H2O + Creatinine -> Creatine  (cytosol)

14. 4-Aminobutyraldehyde:NAD+ oxidoreductase (rxn01459), EC 1.2.1.3
   H2O + NADP + 4-Aminobutanal -> NADPH + 2 H+ + GABA  (cytosol)

15. N2-Acetyl-L-ornithine:2-oxoglutarate aminotransferase (rxn01637), EC 2.6.1.11
   2-Oxoglutarate + N-Acetylornithine <-> L-Glutamate + 2-Acetamido-5-oxopentanoate  (cytosol)

16. ATP:L-glutamate 5-phosphotransferase (rxn00179), EC 2.7.2.11
   ATP + L-Glutamate + H+ <-> ADP + L-Glutamyl 5-phosphate  (cytosol)

17. L-Glutamate-5-semialdehyde:NADP+ 5-oxidoreductase (phosphorylationg) (rxn02373), EC 1.2.1.41
   NADP + Phosphate + L-Glutamate5-semialdehyde <-> NADPH + L-Glutamyl 5-phosphate  (cytosol)

18. Acetyl-CoA:L-glutamate N-acetyltransferase (rxn00192), EC 2.3.1.1
   Acetyl-CoA + L-Glutamate -> CoA + H+ + N-Acetyl-L-glutamate  (cytosol)

19. 4-aminobutanal:NAD+ 1-oxidoreductase (rxn01851), EC 1.2.1.19, 1.2.1.3
   H2O + NAD + 4-Aminobutanal -> NADH + 2 H+ + GABA  (cytosol)

20. 4-Guanidinobutanamide amidohydrolase (rxn02275), EC 3.5.1.4
   H2O + 4-Guanidinobutanamide -> NH3 + 4-Guanidinobutanoate  (cytosol)

21. N-Methylimidazolidine-2,4-dione amidohydrolase (ATP-hydrolysing) (rxn02281), EC 3.5.2.14
   2 H2O + ATP + N-Methylhydantoin -> ADP + Phosphate + 2 H+ + N-Carbamoylsarcosine  (cytosol)

22. trans-4-Hydroxy-L-proline:NAD+ 5-oxidoreductase (rxn02356), EC 1.5.1.2, 1.5.1.12
   NAD + trans-4-Hydroxy-L-proline <-> NADH + H+ + 3-Hydroxy-L-1-pyrroline-5-carboxylate  (cytosol)

23. trans-4-Hydroxy-L-proline:NADP+ 5-oxidoreductase (rxn02358), EC 1.5.1.2, 1.5.1.12
   NADP + trans-4-Hydroxy-L-proline <-> NADPH + H+ + 3-Hydroxy-L-1-pyrroline-5-carboxylate  (cytosol)

24. N4-Acetylaminobutanal:NAD+ oxidoreductase (rxn03423), EC 1.2.1.3
   H2O + NAD + N4-Acetylaminobutanal -> NADH + 2 H+ + 4-Acetamidobutanoate  (cytosol)

25. D-Aspartate:2-oxoglutarate aminotransferase (rxn03426), EC 2.6.1.21
   D-Aspartate + 4-Hydroxy-2-oxoglutarate <-> Oxaloacetate + 4-Hydroxy-L-glutamate  (cytosol)